Organism: Desulfarculus baarsii DSM 2075, genome GCF_000143965.1 (Thermodesulfobacteriota); 9 of 9 orthologous groups of one pathway present.

- LpxA, Acyl-[acyl carrier protein]--UDP-N-acetylglucosamine O-acyltransferase (COG1043; EC 2.3.1.129): DEBA_RS01785 (WP_013257187.1, 256 aa), DEBA_RS10500 (WP_013258911.1, 257 aa)
  a (3R)-hydroxyacyl-[ACP] + UDP-N-acetyl-alpha-D-glucosamine = a UDP-3-O-[(3R)-3-hydroxyacyl]-N-acetyl-alpha-D-glucosamine + holo-[ACP]
- LpxC, UDP-3-O-acyl-N-acetylglucosamine deacetylase (COG0774; EC 3.5.1.108): DEBA_RS03315 (WP_013257491.1, 306 aa)
  a UDP-3-O-[(3R)-3-hydroxyacyl]-N-acetyl-alpha-D-glucosamine + H2O = a UDP-3-O-[(3R)-3-hydroxyacyl]-alpha-D-glucosamine + acetate
- LpxD, UDP-3-O-[3-hydroxymyristoyl] glucosamine N-acyltransferase (COG1044; EC 2.3.1.191): DEBA_RS10510 (WP_013258913.1, 346 aa)
  a UDP-3-O-[(3R)-3-hydroxyacyl]-alpha-D-glucosamine + a (3R)-hydroxyacyl-[ACP] = a UDP-2-N,3-O-bis[(3R)-3-hydroxyacyl]-alpha-D-glucosamine + holo-[ACP] + H(+)
- LpxB, Lipid A disaccharide synthetase (COG0763; EC 2.4.1.182): DEBA_RS10485 (WP_013258908.1, 380 aa)
  a lipid X + a UDP-2-N,3-O-bis[(3R)-3-hydroxyacyl]-alpha-D-glucosamine = a lipid A disaccharide + UDP + H(+)
- LpxK, Tetraacyldisaccharide-1-P 4'-kinase (Lipid A 4'-kinase) (COG1663; EC 2.7.1.130): DEBA_RS10445 (WP_013258900.1, 373 aa)
  a lipid A disaccharide + ATP = a lipid IVA + ADP + H(+)
- KdsA, 3-deoxy-D-manno-octulosonic acid (KDO) 8-phosphate synthase (COG2877; EC 2.5.1.55): DEBA_RS07385 (WP_013258295.1, 278 aa)
  D-arabinose 5-phosphate + phosphoenolpyruvate + H2O = 3-deoxy-alpha-D-manno-2-octulosonate-8-phosphate + phosphate
- KdsB, CMP-2-keto-3-deoxyoctulosonic acid synthetase (COG1212; EC 2.7.7.38): DEBA_RS03280 (WP_013257485.1, 244 aa)
  3-deoxy-alpha-D-manno-oct-2-ulosonate + CTP = CMP-3-deoxy-beta-D-manno-octulosonate + diphosphate
- KdtA, 3-deoxy-D-manno-octulosonic-acid transferase (COG1519; EC 2.4.99.12;EC 2.4.99.13): DEBA_RS10450 (WP_013258901.1, 430 aa), DEBA_RS18500 (WP_013259918.1, 434 aa)
  a lipid IVA + CMP-3-deoxy-beta-D-manno-octulosonate = an alpha-Kdo-(2->6)-lipid IVA + CMP + H(+); an alpha-Kdo-(2->6)-lipid IVA + CMP-3-deoxy-beta-D-manno-octulosonate = an alpha-Kdo-(2->4)-alpha-Kdo-(2->6)-lipid IVA + CMP + H(+)
- LpxP, Palmitoleoyl-ACP: Kdo2-lipid-IV acyltransferase (COG1560; EC 2.3.1.242): DEBA_RS10440 (WP_043814279.1, 299 aa)
  (9Z)-hexadecenoyl-[ACP] + alpha-Kdo-(2->4)-alpha-Kdo-(2->6)-lipid IVA (E. coli) = (9Z)-hexadecenoyl-(Kdo)2-lipid IVA (E. coli) + holo-[ACP]

Pathway or system: Lipid A biosynthesis.
